Beta-alanine biosynthesis III

Organism: Brassica napus
Source: Plant Reactome R-BNA-1119297; GO: beta-alanine biosynthetic process (GO:0019483)

Inferred computationally, by protein orthology, from the curated rice pathway; names of forms and residue numbers follow that pathway's proteins.

Part of: Amino acid biosynthesis

Steps, following the curated links (steps without a link are placed after those that make their inputs):

(1) Conversion of uracil to dihydrouracil
Reaction: NADPH + Ura -> 5,6-Dihydrouracil + NADP+
Location: plastid stroma
Catalyst: Homologues of dihydropyrimidine dehydrogenase, dihydropyrimidine dehydrogenase (NADP+) activity (EC 1.3.1.2)
Where:
  Ura = uracil
  Homologues of dihydropyrimidine dehydrogenase = any of LOC106347415, GSBRNA2T00123967001, LOC106429281, LOC106435966, GSBRNA2T00153863001

(2) Conversion of dihydrouracil to ureidopropionate
Reaction: H2O + 5,6-Dihydrouracil -> UPROP
Location: cytosol
Catalyst: Homologues of dihydropyrimidinase, dihydropyrimidinase activity (EC 3.5.2.2)
Where:
  UPROP = N-carbamoyl-beta-alaninate
  Homologues of dihydropyrimidinase = any of LOC106372355, GSBRNA2T00104171001
Followed by: step 3

(3) Formation of Beta-alanine from ureidopropionate
Reaction: H2O + UPROP -> NH3 + CO2 + b-Ala
Location: cytosol
Catalyst: Homologues of Beta-ureidopropionase, beta-ureidopropionase activity (EC 3.5.1.6)
Where:
  b-Ala = beta-alanine zwitterion
  Homologues of Beta-ureidopropionase = any of LOC106426648, LOC106348055, GSBRNA2T00005797001, LOC106371746
Leads on, in another pathway, to: Beta-alanine betaine biosynthesis

Members (11): GSBRNA2T00005797001, GSBRNA2T00104171001, GSBRNA2T00123967001, GSBRNA2T00153863001, LOC106347415, LOC106348055, LOC106371746, LOC106372355, LOC106426648, LOC106429281, LOC106435966